A KEGG organism pathway
Organism: Rhizobium esperanzae (Prokaryotes > Bacteria > Alphaproteobacteria > Rhizobium)
Genes are placed on KEGG's reference pathway by orthology. The organism may not use every step.

Reactions
Benzoyl phosphate => Benzoate. Benzoyl phosphate + H2O <=> Benzoate + Orthophosphate (R01421, EC 3.6.1.7). Catalysed by acylphosphatase: acyP (AMJ99_CH02509).
Crotonoyl-CoA => (S)-3-Hydroxybutanoyl-CoA. (S)-3-Hydroxybutanoyl-CoA <=> Crotonoyl-CoA + H2O (R03026, EC 4.2.1.17). Catalysed by enoyl-CoA hydratase: fadB (AMJ99_CH00369).
Benzonitrile => Benzamide. Benzonitrile + H2O <=> Benzamide (R05596, EC 4.2.1.84). Catalysed by nitrile hydratase subunit alpha: nthA (AMJ99_CH02944); nitrile hydratase subunit beta: nthB (AMJ99_CH02943).
Benzamide => Benzoate. Benzamide + H2O <=> Benzoate + Ammonia (R05590, EC 3.5.1.4). Catalysed by amidase: AMJ99_PD00203.

This pathway is Aminobenzoate degradation - Rhizobium esperanzae.
KEGG pathway rez00627
Class: Metabolism > Xenobiotics biodegradation and metabolism
